Organism: Homo sapiens
Evidence: text mining, prediction, high-throughput screens or automatic expansion of pathway diagrams; not curated as such by hand

Text-mined or predicted regulation:
1. Transcription factors without a cited paper, each regulates transcription of [this gene product]: BACH1, CEBPA, CTCF, E2F1, EGR1, EPAS1, ETS1, FOS, FOXA1, FOXP1, GATA2, GATA3, RUNX1, TFAP2C, TP53 [PAZAR, DoRothEA confidence D]; BATF, DUX4, MAFB, MEIS1, PDX1, TERF2 [ReMap, DoRothEA confidence D]; ESR1 [ARACNe-GTEx, PAZAR, DoRothEA confidence D]

Target: SLC9A9
Identifier: Q8IVB4
Protein name: Sodium/hydrogen exchanger 9